GMP biosynthesis in Cryptococcus amylolentus CBS 6039

Class: Purine metabolism. Proteins placed by automatic annotation (unreviewed entries).

Sub-pathway: GMP from XMP (L-Gln route)
Step 1 of 1: GMP synthase (glutamine-hydrolyzing) (EC 6.3.5.2). Genes: L202_05916 (A0A1E3HHV9)
  XMP + L-glutamine + ATP + H2O = GMP + L-glutamate + AMP + diphosphate + 2 H(+) [RHEA:11680]
